Propanoate metabolism in Mycobacterium litorale F4
Subsystem of EMBL GEMs Mycobacterium litorale F4, a genome-scale metabolic model of Mycobacterium litorale F4. It holds 3 reactions and 13 genes.
The model file names no subsystems; reactions are grouped by the subsystem or pathway that their identifiers have in BiGG, VMH, KEGG or MetaCyc, so a group may be only a fragment of its pathway.

1. Acetyl-CoA synthase (propionate), EC 6.2.1.17
   ATP + CoA + Propionate (n-C3:0) => AMP + Propanoyl-CoA + Diphosphate  (cytosol)
   Genes: WP_078017645.1 or WP_078020802.1 or WP_078021233.1

2. Propionyl-CoA carboxylase, EC 6.4.1.3
   ATP + Bicarbonate + Propanoyl-CoA => ADP + H+ + (S)-Methylmalonyl-CoA + Phosphate  (cytosol)
   Genes: WP_078020906.1 or (WP_078018549.1 and WP_078020750.1) or (WP_078018550.1 and WP_078018841.1) or (WP_078020445.1 and WP_078021389.1) or (WP_078020488.1 and WP_078020749.1) or (WP_078020749.1 and WP_078020750.1)

3. (S)-Methylmalonate semialdehyde:NAD+ oxidoreductase (CoA-propanoylating), EC 1.2.1.27
   CoA + NAD+ + (S)-Methylmalonate semialdehyde => CO2 + NADH + Propanoyl-CoA  (cytosol)
   Genes: WP_078019213.1

Genes: WP_078017645.1, WP_078020802.1, WP_078021233.1, WP_078019213.1, WP_078020906.1, WP_078018549.1, WP_078020750.1, WP_078018550.1, WP_078018841.1, WP_078020445.1, WP_078021389.1, WP_078020488.1, WP_078020749.1